Glycerophospholipid metabolism in Paenibacillus naphthalenovorans 32O Y
Subsystem of EMBL GEMs Paenibacillus naphthalenovorans 32O Y, a genome-scale metabolic model of Paenibacillus naphthalenovorans 32O Y. It holds 107 reactions and 13 genes.
The model file names no subsystems; reactions are grouped by the subsystem or pathway that their identifiers have in BiGG, VMH, KEGG or MetaCyc, so a group may be only a fragment of its pathway.

reaction | equation | compartment | EC | gene rule | PMID
Acyl-(acyl carrier protein):phosphate acyltransferase (C12:0) | Dodecanoyl-ACP (n-C12:0ACP) + H+ + Phosphate → Acyl carrier protein + Dodecanoly-phosphate (n-C12:0) | cytosol | - | WP_062407908.1 | -
Acyl-phosphate:glycerol-3-phosphate acyltransferase (C12:0) | Dodecanoly-phosphate (n-C12:0) + Glycerol 3-phosphate → 1-dodecanoyl-sn-glycerol 3-phosphate + H+ + Phosphate | cytosol | - | WP_082660995.1 | -
1-tetradecanoyl-sn-glycerol 3-phosphate O-acyltransferase (n-C12:0) | 1-dodecanoyl-sn-glycerol 3-phosphate + Dodecanoyl-ACP (n-C12:0ACP) → Acyl carrier protein + 1,2-didodecanoyl-sn-glycerol 3-phosphate | cytosol | 2.3.1.51 | - | -
CDP-diacylglycerol synthetase (n-C12:0) | CTP + H+ + 1,2-didodecanoyl-sn-glycerol 3-phosphate → CDP-1,2-didodecanoylglycerol + Diphosphate | cytosol | 2.7.7.41 | WP_062408005.1 | -
Phosphatidylglycerol synthase (n-C12:0) | CDP-1,2-didodecanoylglycerol + Glycerol 3-phosphate → CMP + H+ + Phosphatidylglycerophosphate (didodecanoyl, n-C12:0) | cytosol | 2.7.8.5 | WP_054818118.1 or WP_062411089.1 | -
Acyl-(acyl carrier protein):phosphate acyltransferase (C14:0) | H+ + Myristoyl-ACP (n-C14:0ACP) + Phosphate → Acyl carrier protein + Tetradecanoyl-phosphate (n-C14:0) | cytosol | - | WP_062407908.1 | -
Acyl-phosphate:glycerol-3-phosphate acyltransferase (C14:0) | Glycerol 3-phosphate + Tetradecanoyl-phosphate (n-C14:0) → 1-tetradecanoyl-sn-glycerol 3-phosphate + H+ + Phosphate | cytosol | - | WP_082660995.1 | -
1-tetradecanoyl-sn-glycerol 3-phosphate O-acyltransferase (n-C14:0) | 1-tetradecanoyl-sn-glycerol 3-phosphate + Myristoyl-ACP (n-C14:0ACP) → Acyl carrier protein + 1,2-ditetradecanoyl-sn-glycerol 3-phosphate | cytosol | 2.3.1.51 | - | -
CDP-diacylglycerol synthetase (n-C14:0) | CTP + H+ + 1,2-ditetradecanoyl-sn-glycerol 3-phosphate → CDP-1,2-ditetradecanoylglycerol + Diphosphate | cytosol | 2.7.7.41 | WP_062408005.1 | -
Phosphatidylglycerol synthase (n-C14:0) | CDP-1,2-ditetradecanoylglycerol + Glycerol 3-phosphate → CMP + H+ + Phosphatidylglycerophosphate (ditetradecanoyl, n-C14:0) | cytosol | - | WP_054818118.1 or WP_062411089.1 | -
Phosphatidate phosphatase (n-C14:0) | H2O + 1,2-ditetradecanoyl-sn-glycerol 3-phosphate → 1,2-Diacyl-sn-glycerol (ditetradecanoyl, n-C14:0) + Phosphate | cytosol | - | - | -
Diacylglycerol kinase (n-C14:0) | 1,2-Diacyl-sn-glycerol (ditetradecanoyl, n-C14:0) + ATP → ADP + H+ + 1,2-ditetradecanoyl-sn-glycerol 3-phosphate | cytosol | - | WP_062407565.1 | -
Acyl-(acyl carrier protein):phosphate acyltransferase (C14:1) | H+ + Phosphate + Cis-tetradec-7-enoyl-[acyl-carrier protein] (n-C14:1) → Acyl carrier protein + Tetradecanoyl-phosphate (n-C14:1) | cytosol | - | WP_062407908.1 | -
Acyl-phosphate:glycerol-3-phosphate acyltransferase (C14:1) | Glycerol 3-phosphate + Tetradecanoyl-phosphate (n-C14:1) → 1-tetradec-7-enoyl-sn-glycerol 3-phosphate + H+ + Phosphate | cytosol | - | WP_082660995.1 | -
1-tetradec-7-enoyl-sn-glycerol 3-phosphate O-acyltransferase (n-C14:1) | 1-tetradec-7-enoyl-sn-glycerol 3-phosphate + Cis-tetradec-7-enoyl-[acyl-carrier protein] (n-C14:1) → Acyl carrier protein + 1,2-ditetradec-7-enoyl-sn-glycerol 3-phosphate | cytosol | 2.3.1.51 | - | -
CDP-diacylglycerol synthetase (n-C14:1) | CTP + H+ + 1,2-ditetradec-7-enoyl-sn-glycerol 3-phosphate → CDP-1,2-ditetradec-7-enoylglycerol + Diphosphate | cytosol | 2.7.7.41 | - | -
Phosphatidylserine syntase (n-C14:1) | CDP-1,2-ditetradec-7-enoylglycerol + L-Serine → CMP + H+ + Phosphatidylserine (ditetradec-7-enoyl, n-C14:1) | cytosol | - | WP_062410361.1 | -
Phosphatidylserine decarboxylase (n-C14:1) | H+ + Phosphatidylserine (ditetradec-7-enoyl, n-C14:1) → CO2 + Phosphatidylethanolamine (ditetradec-7-enoyl, n-C14:1) | cytosol | - | - | -
Acyl-(acyl carrier protein):phosphate acyltransferase (C16:0) | H+ + Palmitoyl-ACP (n-C16:0ACP) + Phosphate → Acyl carrier protein + Hexadecanoyl-phosphate (n-C16:0) | cytosol | - | WP_062407908.1 | -
Acyl-phosphate:glycerol-3-phosphate acyltransferase (C16:0) | Glycerol 3-phosphate + Hexadecanoyl-phosphate (n-C16:0) → 1-hexadecanoyl-sn-glycerol 3-phosphate + H+ + Phosphate | cytosol | - | WP_082660995.1 | -
1-hexadecanoyl-sn-glycerol 3-phosphate O-acyltransferase (n-C16:0) | 1-hexadecanoyl-sn-glycerol 3-phosphate + Palmitoyl-ACP (n-C16:0ACP) → Acyl carrier protein + 1,2-dihexadecanoyl-sn-glycerol 3-phosphate | cytosol | 2.3.1.51 | WP_062408878.1 | -
CDP-diacylglycerol synthetase (n-C16:0) | CTP + H+ + 1,2-dihexadecanoyl-sn-glycerol 3-phosphate → CDP-1,2-dihexadecanoylglycerol + Diphosphate | cytosol | 2.7.7.41 | WP_062408005.1 | -
Phosphatidylglycerol synthase (n-C16:0) | CDP-1,2-dihexadecanoylglycerol + Glycerol 3-phosphate → CMP + H+ + Phosphatidylglycerophosphate (dihexadecanoyl, n-C16:0) | cytosol | 2.7.8.5 | WP_054818118.1 or WP_062411089.1 | -
Phosphatidylserine syntase (n-C16:0) | CDP-1,2-dihexadecanoylglycerol + L-Serine → CMP + H+ + Phosphatidylserine (dihexadecanoyl, n-C16:0) | cytosol | 2.7.8.8 | WP_062410361.1 | -
Phosphatidylserine decarboxylase (n-C16:0) | H+ + Phosphatidylserine (dihexadecanoyl, n-C16:0) → CO2 + Phosphatidylethanolamine (dihexadecanoyl, n-C16:0) | cytosol | 4.1.1.65 | - | -
Acyl-(acyl carrier protein):phosphate acyltransferase (C16:1) | H+ + Cis-hexadec-9-enoyl-[acyl-carrier protein] (n-C16:1) + Phosphate → Acyl carrier protein + Hexadecanoyl-phosphate (n-C16:1) | cytosol | - | WP_062407908.1 | -
Acyl-phosphate:glycerol-3-phosphate acyltransferase (C16:1) | Glycerol 3-phosphate + Hexadecanoyl-phosphate (n-C16:1) → 1-hexadec-9-enoyl-sn-glycerol 3-phosphate + H+ + Phosphate | cytosol | - | WP_082660995.1 | -
1-hexadec-7-enoyl-sn-glycerol 3-phosphate O-acyltransferase (n-C16:1) | 1-hexadec-9-enoyl-sn-glycerol 3-phosphate + Cis-hexadec-9-enoyl-[acyl-carrier protein] (n-C16:1) → Acyl carrier protein + 1,2-dihexadec-9-enoyl-sn-glycerol 3-phosphate | cytosol | 2.3.1.51 | WP_062408878.1 | -
CDP-diacylglycerol synthetase (n-C16:1) | CTP + H+ + 1,2-dihexadec-9-enoyl-sn-glycerol 3-phosphate → CDP-1,2-dihexadec-9-enoylglycerol + Diphosphate | cytosol | 2.7.7.41 | WP_062408005.1 | -
Phosphatidylglycerol synthase (n-C16:1) | CDP-1,2-dihexadec-9-enoylglycerol + Glycerol 3-phosphate → CMP + H+ + Phosphatidylglycerophosphate (dihexadec-9-enoyl, n-C16:1) | cytosol | 2.7.8.5 | WP_054818118.1 or WP_062411089.1 | -
Acyl-(acyl carrier protein):phosphate acyltransferase (C18:0) | H+ + Octadecanoyl-ACP (n-C18:0ACP) + Phosphate → Acyl carrier protein + Octadecanoyl-phosphate (n-C18:0) | cytosol | - | WP_062407908.1 | -
Acyl-phosphate:glycerol-3-phosphate acyltransferase (C18:0) | Glycerol 3-phosphate + Octadecanoyl-phosphate (n-C18:0) → 1-octadecanoyl-sn-glycerol 3-phosphate + H+ + Phosphate | cytosol | - | WP_082660995.1 | -
1-octadecanoyl-sn-glycerol 3-phosphate O-acyltransferase (n-C18:0) | 1-octadecanoyl-sn-glycerol 3-phosphate + Octadecanoyl-ACP (n-C18:0ACP) → Acyl carrier protein + 1,2-dioctadecanoyl-sn-glycerol 3-phosphate | cytosol | 2.3.1.51 | WP_062408878.1 | -
CDP-diacylglycerol synthetase (n-C18:0) | CTP + H+ + 1,2-dioctadecanoyl-sn-glycerol 3-phosphate → CDP-1,2-dioctadecanoylglycerol + Diphosphate | cytosol | 2.7.7.41 | WP_062408005.1 | -
Phosphatidylglycerol synthase (n-C18:0) | CDP-1,2-dioctadecanoylglycerol + Glycerol 3-phosphate → CMP + H+ + Phosphatidylglycerophosphate (dioctadecanoyl, n-C18:0) | cytosol | 2.7.8.5 | WP_054818118.1 or WP_062411089.1 | -
Phosphatidylserine syntase (n-C18:0) | CDP-1,2-dioctadecanoylglycerol + L-Serine → CMP + H+ + Phosphatidylserine (dioctadecanoyl, n-C18:0) | cytosol | 2.7.8.8 | WP_062410361.1 | -
Phosphatidylserine decarboxylase (n-C18:0) | H+ + Phosphatidylserine (dioctadecanoyl, n-C18:0) → CO2 + Phosphatidylethanolamine (dioctadecanoyl, n-C18:0) | cytosol | 4.1.1.65 | - | -
Acyl-(acyl carrier protein):phosphate acyltransferase (C18:1) | H+ + Cis-octadec-11-enoyl-[acyl-carrier protein] (n-C18:1) + Phosphate → Acyl carrier protein + Octadecanoyl-phosphate (n-C18:1) | cytosol | - | WP_062407908.1 | -
Acyl-phosphate:glycerol-3-phosphate acyltransferase (C18:1) | Glycerol 3-phosphate + Octadecanoyl-phosphate (n-C18:1) → 1-octadec-11-enoyl-sn-glycerol 3-phosphate + H+ + Phosphate | cytosol | - | WP_082660995.1 | -
1-octadec-7-enoyl-sn-glycerol 3-phosphate O-acyltransferase (n-C18:1) | 1-octadec-11-enoyl-sn-glycerol 3-phosphate + Cis-octadec-11-enoyl-[acyl-carrier protein] (n-C18:1) → Acyl carrier protein + 1,2-dioctadec-11-enoyl-sn-glycerol 3-phosphate | cytosol | 2.3.1.51 | WP_062408878.1 | -
CDP-diacylglycerol synthetase (n-C18:1) | CTP + H+ + 1,2-dioctadec-11-enoyl-sn-glycerol 3-phosphate → CDP-1,2-dioctadec-11-enoylglycerol + Diphosphate | cytosol | 2.7.7.41 | WP_062408005.1 | -
Phosphatidylglycerol synthase (n-C18:1) | CDP-1,2-dioctadec-11-enoylglycerol + Glycerol 3-phosphate → CMP + H+ + Phosphatidylglycerophosphate (dioctadec-11-enoyl, n-C18:1) | cytosol | 2.7.8.5 | WP_054818118.1 or WP_062411089.1 | -
Diacylglycerol kinase (n-C12:0) | 1,2-Diacyl-sn-glycerol (didodecanoyl, n-C12:0) + ATP → ADP + H+ + 1,2-didodecanoyl-sn-glycerol 3-phosphate | cytosol | - | WP_062407565.1 | -
Diacylglycerol kinase (n-C16:0) | 1,2-Diacyl-sn-glycerol (dihexadecanoyl, n-C16:0) + ATP → ADP + H+ + 1,2-dihexadecanoyl-sn-glycerol 3-phosphate | cytosol | 2.7.1.107 | WP_062407565.1 | -
Diacylglycerol kinase (n-C16:1) | 1,2-Diacyl-sn-glycerol (dihexadec-9-enoyl, n-C16:1) + ATP → ADP + H+ + 1,2-dihexadec-9-enoyl-sn-glycerol 3-phosphate | cytosol | - | WP_062407565.1 | -
Diacylglycerol kinase (n-C18:0) | 1,2-Diacyl-sn-glycerol (dioctadecanoyl, n-C18:0) + ATP → ADP + H+ + 1,2-dioctadecanoyl-sn-glycerol 3-phosphate | cytosol | - | WP_062407565.1 | -
Diacylglycerol kinase (n-C18:1) | 1,2-Diacyl-sn-glycerol (dioctadec-11-enoyl, n-C18:1) + ATP → ADP + H+ + 1,2-dioctadec-11-enoyl-sn-glycerol 3-phosphate | cytosol | - | WP_062407565.1 | -
Lysophospholipase L2 (2-acylglycerophosphotidate, n-C14:0) | 2-tetradecanoyl-sn-glycerol 3-phosphate + H2O → Glycerol 3-phosphate + 2 H+ + Tetradecanoate (n-C14:0) | cytosol | 3.1.1.5 | - | -
Glycerol-3-phosphate acyltransferase (C12:0) | Dodecanoyl-ACP (n-C12:0ACP) + Glycerol 3-phosphate → 1-dodecanoyl-sn-glycerol 3-phosphate + Acyl carrier protein | cytosol | 2.3.1.15 | WP_062407908.1 | -
Glycerol-3-phosphate acyltransferase (C14:0) | Glycerol 3-phosphate + Myristoyl-ACP (n-C14:0ACP) → 1-tetradecanoyl-sn-glycerol 3-phosphate + Acyl carrier protein | cytosol | 2.3.1.15 | WP_062407908.1 | -
Glycerol-3-phosphate acyltransferase (C16:0) | Glycerol 3-phosphate + Palmitoyl-ACP (n-C16:0ACP) → 1-hexadecanoyl-sn-glycerol 3-phosphate + Acyl carrier protein | cytosol | 2.3.1.15 | WP_062407908.1 or WP_082660995.1 | -
Glycerol-3-phosphate acyltransferase (C16:1) | Glycerol 3-phosphate + Cis-hexadec-9-enoyl-[acyl-carrier protein] (n-C16:1) → 1-hexadec-9-enoyl-sn-glycerol 3-phosphate + Acyl carrier protein | cytosol | 2.3.1.15 | WP_062407908.1 or WP_082660995.1 | -
Glycerol-3-phosphate acyltransferase (C18:0) | Glycerol 3-phosphate + Octadecanoyl-ACP (n-C18:0ACP) → 1-octadecanoyl-sn-glycerol 3-phosphate + Acyl carrier protein | cytosol | 2.3.1.15 | WP_062407908.1 or WP_082660995.1 | -
Glycerol-3-phosphate acyltransferase (C18:1) | Glycerol 3-phosphate + Cis-octadec-11-enoyl-[acyl-carrier protein] (n-C18:1) → 1-octadec-11-enoyl-sn-glycerol 3-phosphate + Acyl carrier protein | cytosol | 2.3.1.15 | WP_062407908.1 or WP_082660995.1 | -
Glycerol-3-phosphate dehydrogenase (NAD) | Glycerol 3-phosphate + Nicotinamide adenine dinucleotide ⇌ Dihydroxyacetone phosphate + H+ + Nicotinamide adenine dinucleotide - reduced | cytosol | 1.1.1.94 | WP_062408873.1 | -
Glycerol 3 phosphate dehydrogenase  menaquinone 7 | Glycerol 3-phosphate + Menaquinone 7 → Dihydroxyacetone phosphate + Menaquinol 7 | cytosol | - | WP_062410642.1 | -
2-acyl-glycerophospho-ethanolamine acyltransferase (n-C14:0) | 2-Acyl-sn-glycero-3-phosphoethanolamine (n-C14:0) + ATP + Tetradecanoate (n-C14:0) → AMP + Phosphatidylethanolamine (ditetradecanoyl, n-C14:0) + Diphosphate | cytosol | - | - | -
2-acyl-glycerophospho-glycerol acyltransferase (n-C14:0) | 2-Acyl-sn-glycero-3-phosphoglycerol (n-C14:0) + ATP + Tetradecanoate (n-C14:0) → AMP + Phosphatidylglycerol (ditetradecanoyl, n-C14:0) + Diphosphate | cytosol | - | - | -
Lysophospholipase L2 (2-acylglycerophosphotidate, n-C14:1) | 2-tetradec-7-enoyl-sn-glycerol 3-phosphate + H2O → Glycerol 3-phosphate + 2 H+ + Tetradecenoate (n-C14:1) | cytosol | 3.1.1.5 | - | -
2-acyl-glycerophospho-ethanolamine acyltransferase (n-C14:1) | 2-Acyl-sn-glycero-3-phosphoethanolamine (n-C14:1) + ATP + Tetradecenoate (n-C14:1) → AMP + Phosphatidylethanolamine (ditetradec-7-enoyl, n-C14:1) + Diphosphate | cytosol | - | - | -
2-acyl-glycerophospho-glycerol acyltransferase (n-C14:1) | 2-Acyl-sn-glycero-3-phosphoglycerol (n-C14:1) + ATP + Tetradecenoate (n-C14:1) → AMP + Phosphatidylglycerol (ditetradec-7-enoyl, n-C14:1) + Diphosphate | cytosol | - | - | -
Lysophospholipase L2 (2-acylglycerophosphoethanolamine, n-C14:1) | 2-Acyl-sn-glycero-3-phosphoethanolamine (n-C14:1) + H2O → Sn-Glycero-3-phosphoethanolamine + H+ + Tetradecenoate (n-C14:1) | cytosol | - | - | -
Glycerophosphodiester phosphodiesterase (Glycerophosphoethanolamine) | Sn-Glycero-3-phosphoethanolamine + H2O → Ethanolamine + Glycerol 3-phosphate + H+ | cytosol | 3.1.4.46 | WP_054818184.1 or WP_062409788.1 | -
Lysophospholipase L2 (2-acylglycerophosphoethanolamine, n-C16:0) | 2-Acyl-sn-glycero-3-phosphoethanolamine (n-C16:0) + H2O → Sn-Glycero-3-phosphoethanolamine + H+ + Hexadecanoate (n-C16:0) | cytosol | 3.1.1.5 | WP_054817230.1 | -
2-acyl-glycerophospho-glycerol acyltransferase (n-C16:0) | 2-Acyl-sn-glycero-3-phosphoglycerol (n-C16:0) + ATP + Hexadecanoate (n-C16:0) → AMP + Phosphatidylglycerol (dihexadecanoyl, n-C16:0) + Diphosphate | cytosol | - | - | -
Lysophospholipase L2 (2-acylglycerophosphoethanolamine, n-C18:0) | 2-Acyl-sn-glycero-3-phosphoethanolamine (n-C18:0) + H2O → Sn-Glycero-3-phosphoethanolamine + H+ + Octadecanoate (n-C18:0) | cytosol | 3.1.1.5 | WP_054817230.1 | -
2-acyl-glycerophospho-glycerol acyltransferase (n-C18:0) | 2-Acyl-sn-glycero-3-phosphoglycerol (n-C18:0) + ATP + Octadecanoate (n-C18:0) → AMP + Phosphatidylglycerol (dioctadecanoyl, n-C18:0) + Diphosphate | cytosol | - | - | -
Lysophospholipase L2 (2-acylglycerophosphoglycerol, n-C12:0) | 2-Acyl-sn-glycero-3-phosphoglycerol (n-C12:0) + H2O → Dodecanoate (n-C12:0) + Glycerophosphoglycerol + H+ | cytosol | - | - | -
2-acyl-glycerophospho-ethanolamine acyltransferase (n-C12:0) | 2-Acyl-sn-glycero-3-phosphoethanolamine (n-C12:0) + ATP + Dodecanoate (n-C12:0) → AMP + Phosphatidylethanolamine (didodecanoyl, n-C12:0) + Diphosphate | cytosol | - | - | -
2-acyl-glycerophospho-glycerol acyltransferase (n-C12:0) | 2-Acyl-sn-glycero-3-phosphoglycerol (n-C12:0) + ATP + Dodecanoate (n-C12:0) → AMP + Phosphatidylglycerol (didodecanoyl, n-C12:0) + Diphosphate | cytosol | - | - | -
Glycerophosphodiester phosphodiesterase (Glycerophosphoglycerol) | Glycerophosphoglycerol + H2O → Glycerol + Glycerol 3-phosphate + H+ | cytosol | 3.1.4.46 | WP_054818184.1 or WP_062409788.1 | -
Lysophospholipase L2 (2-acylglycerophosphoglycerol, n-C14:0) | 2-Acyl-sn-glycero-3-phosphoglycerol (n-C14:0) + H2O → Glycerophosphoglycerol + H+ + Tetradecanoate (n-C14:0) | cytosol | - | - | -
Lysophospholipase L2 (2-acylglycerophosphoglycerol, n-C16:0) | 2-Acyl-sn-glycero-3-phosphoglycerol (n-C16:0) + H2O → Glycerophosphoglycerol + H+ + Hexadecanoate (n-C16:0) | cytosol | - | - | -
Lysophospholipase L2 (2-acylglycerophosphoglycerol, n-C16:1) | 2-Acyl-sn-glycero-3-phosphoglycerol (n-C16:1) + H2O → Glycerophosphoglycerol + H+ + Hexadecenoate (n-C16:1) | cytosol | - | - | -
2-acyl-glycerophospho-ethanolamine acyltransferase (n-C16:1) | 2-Acyl-sn-glycero-3-phosphoethanolamine (n-C16:1) + ATP + Hexadecenoate (n-C16:1) → AMP + Phosphatidylethanolamine (dihexadec-9enoyl, n-C16:1) + Diphosphate | cytosol | - | - | -
2-acyl-glycerophospho-glycerol acyltransferase (n-C16:1) | 2-Acyl-sn-glycero-3-phosphoglycerol (n-C16:1) + ATP + Hexadecenoate (n-C16:1) → AMP + Phosphatidylglycerol (dihexadec-9-enoyl, n-C16:1) + Diphosphate | cytosol | - | - | -
Lysophospholipase L2 (2-acylglycerophosphoglycerol, n-C18:0) | 2-Acyl-sn-glycero-3-phosphoglycerol (n-C18:0) + H2O → Glycerophosphoglycerol + H+ + Octadecanoate (n-C18:0) | cytosol | - | - | -
Lysophospholipase L2 (2-acylglycerophosphoglycerol, n-C18:1) | 2-Acyl-sn-glycero-3-phosphoglycerol (n-C18:1) + H2O → Glycerophosphoglycerol + H+ + Octadecenoate (n-C18:1) | cytosol | - | - | -
2-acyl-glycerophospho-ethanolamine acyltransferase (n-C18:1) | 2-Acyl-sn-glycero-3-phosphoethanolamine (n-C18:1) + ATP + Octadecenoate (n-C18:1) → AMP + Phosphatidylethanolamine (dioctadec-11-enoyl, n-C18:1) + Diphosphate | cytosol | - | - | -
2-acyl-glycerophospho-glycerol acyltransferase (n-C18:1) | 2-Acyl-sn-glycero-3-phosphoglycerol (n-C18:1) + ATP + Octadecenoate (n-C18:1) → AMP + Phosphatidylglycerol (dioctadec-11-enoyl, n-C18:1) + Diphosphate | cytosol | - | - | -
Phosphatidate phosphatase (periplasmic, n-C12:0) | H2O + 1,2-didodecanoyl-sn-glycerol 3-phosphate → 1,2-Diacyl-sn-glycerol (didodecanoyl, n-C12:0) + Phosphate | periplasm | - | - | -
Phosphatidate phosphatase (periplasmic, n-C16:0) | H2O + 1,2-dihexadecanoyl-sn-glycerol 3-phosphate → 1,2-Diacyl-sn-glycerol (dihexadecanoyl, n-C16:0) + Phosphate | periplasm | 3.1.3.4 | - | -
Phosphatidate phosphatase (periplasmic, n-C16:1) | H2O + 1,2-dihexadec-9-enoyl-sn-glycerol 3-phosphate → 1,2-Diacyl-sn-glycerol (dihexadec-9-enoyl, n-C16:1) + Phosphate | periplasm | - | - | -
Phosphatidate phosphatase (periplasmic, n-C18:0) | H2O + 1,2-dioctadecanoyl-sn-glycerol 3-phosphate → 1,2-Diacyl-sn-glycerol (dioctadecanoyl, n-C18:0) + Phosphate | periplasm | - | - | -
Phosphatidate phosphatase (periplasmic, n-C18:1) | H2O + 1,2-dioctadec-11-enoyl-sn-glycerol 3-phosphate → 1,2-Diacyl-sn-glycerol (dioctadec-11-enoyl, n-C18:1) + Phosphate | periplasm | - | - | -
Phosphatidylglycerol phosphate phosphatase (periplasm, n-C14:0) | H2O + Phosphatidylglycerophosphate (didodecanoyl, n-C12:0) → Phosphatidylglycerol (didodecanoyl, n-C12:0) + Phosphate | periplasm | 3.1.3.27 | - | -
Phospholipase A1 (phosphatidylglycerol, n-C12:0) (periplasm) | H2O + Phosphatidylglycerol (didodecanoyl, n-C12:0) → 2-Acyl-sn-glycero-3-phosphoglycerol (n-C12:0) + Dodecanoate (n-C12:0) + H+ | periplasm | - | - | -
Phosphatidylglycerol phosphate phosphatase (periplasm, n-C14:0) | H2O + Phosphatidylglycerophosphate (ditetradecanoyl, n-C14:0) → Phosphatidylglycerol (ditetradecanoyl, n-C14:0) + Phosphate | periplasm | - | - | -
Phospholipase A1 (phosphatidylglycerol, n-C14:0) (periplasm) | H2O + Phosphatidylglycerol (ditetradecanoyl, n-C14:0) → 2-Acyl-sn-glycero-3-phosphoglycerol (n-C14:0) + H+ + Tetradecanoate (n-C14:0) | periplasm | - | - | -
Phosphatidylglycerol phosphate phosphatase (periplasm, n-C16:0) | H2O + Phosphatidylglycerophosphate (dihexadecanoyl, n-C16:0) → Phosphatidylglycerol (dihexadecanoyl, n-C16:0) + Phosphate | periplasm | 3.1.3.27 | - | -
Phospholipase A1 (phosphatidylglycerol, n-C16:0) (periplasm) | H2O + Phosphatidylglycerol (dihexadecanoyl, n-C16:0) → 2-Acyl-sn-glycero-3-phosphoglycerol (n-C16:0) + H+ + Hexadecanoate (n-C16:0) | periplasm | - | - | -
Phosphatidylglycerol phosphate phosphatase (periplasm, n-C16:1) | H2O + Phosphatidylglycerophosphate (dihexadec-9-enoyl, n-C16:1) → Phosphatidylglycerol (dihexadec-9-enoyl, n-C16:1) + Phosphate | periplasm | 3.1.3.27 | - | -
Phospholipase A1 (phosphatidylglycerol, n-C16:1) (periplasm) | H2O + Phosphatidylglycerol (dihexadec-9-enoyl, n-C16:1) → 2-Acyl-sn-glycero-3-phosphoglycerol (n-C16:1) + H+ + Hexadecenoate (n-C16:1) | periplasm | - | - | -
Phosphatidylglycerol phosphate phosphatase (periplasm, n-C18:0) | H2O + Phosphatidylglycerophosphate (dioctadecanoyl, n-C18:0) → Phosphatidylglycerol (dioctadecanoyl, n-C18:0) + Phosphate | periplasm | 3.1.3.27 | - | -
Phospholipase A1 (phosphatidylglycerol, n-C18:0) (periplasm) | H2O + Phosphatidylglycerol (dioctadecanoyl, n-C18:0) → 2-Acyl-sn-glycero-3-phosphoglycerol (n-C18:0) + H+ + Octadecanoate (n-C18:0) | periplasm | - | - | -
Phosphatidylglycerol phosphate phosphatase (periplasm, n-C18:1) | H2O + Phosphatidylglycerophosphate (dioctadec-11-enoyl, n-C18:1) → Phosphatidylglycerol (dioctadec-11-enoyl, n-C18:1) + Phosphate | periplasm | 3.1.3.27 | - | -
Phospholipase A1 (phosphatidylglycerol, n-C18:1) (periplasm) | H2O + Phosphatidylglycerol (dioctadec-11-enoyl, n-C18:1) → 2-Acyl-sn-glycero-3-phosphoglycerol (n-C18:1) + H+ + Octadecenoate (n-C18:1) | periplasm | - | - | -
Phospholipase A1 (phosphatidate, n-C14:0) (periplasm) | H2O + 1,2-ditetradecanoyl-sn-glycerol 3-phosphate → 2-tetradecanoyl-sn-glycerol 3-phosphate + Tetradecanoate (n-C14:0) | periplasm | 3.1.1.32 | - | -
Phospholipase A1 (phosphatidate, n-C14:1) (periplasm) | H2O + 1,2-ditetradec-7-enoyl-sn-glycerol 3-phosphate → 2-tetradec-7-enoyl-sn-glycerol 3-phosphate + Tetradecenoate (n-C14:1) | periplasm | 3.1.1.32 | - | -
Phospholipase A1 (phosphatidylethanolamine, n-C12:0) (periplasm) | H2O + Phosphatidylethanolamine (didodecanoyl, n-C12:0) → 2-Acyl-sn-glycero-3-phosphoethanolamine (n-C12:0) + Dodecanoate (n-C12:0) + H+ | periplasm | - | - | -
Phospholipase A1 (phosphatidylethanolamine, n-C14:0) (periplasm) | H2O + Phosphatidylethanolamine (ditetradecanoyl, n-C14:0) → 2-Acyl-sn-glycero-3-phosphoethanolamine (n-C14:0) + H+ + Tetradecanoate (n-C14:0) | periplasm | - | - | -
Phospholipase A1 (phosphatidylethanolamine, n-C14:1) (periplasm) | H2O + Phosphatidylethanolamine (ditetradec-7-enoyl, n-C14:1) → 2-Acyl-sn-glycero-3-phosphoethanolamine (n-C14:1) + H+ + Tetradecenoate (n-C14:1) | periplasm | - | - | -
Phospholipase A1 (phosphatidylethanolamine, n-C16:0) (periplasm) | H2O + Phosphatidylethanolamine (dihexadecanoyl, n-C16:0) → 2-Acyl-sn-glycero-3-phosphoethanolamine (n-C16:0) + H+ + Hexadecanoate (n-C16:0) | periplasm | 3.1.1.32 | - | -
Phospholipase A1 (phosphatidylethanolamine, n-C16:1) (periplasm) | H2O + Phosphatidylethanolamine (dihexadec-9enoyl, n-C16:1) → 2-Acyl-sn-glycero-3-phosphoethanolamine (n-C16:1) + H+ + Hexadecenoate (n-C16:1) | periplasm | - | - | -
Phospholipase A1 (phosphatidylethanolamine, n-C18:0) (periplasm) | H2O + Phosphatidylethanolamine (dioctadecanoyl, n-C18:0) → 2-Acyl-sn-glycero-3-phosphoethanolamine (n-C18:0) + H+ + Octadecanoate (n-C18:0) | periplasm | 3.1.1.32 | - | -
Phospholipase A1 (phosphatidylethanolamine, n-C18:1) (periplasm) | H2O + Phosphatidylethanolamine (dioctadec-11-enoyl, n-C18:1) → 2-Acyl-sn-glycero-3-phosphoethanolamine (n-C18:1) + H+ + Octadecenoate (n-C18:1) | periplasm | - | - | -
Phospholipase A1 (phosphatidylglycerol, n-C14:1) (periplasm) | H2O + Phosphatidylglycerol (ditetradec-7-enoyl, n-C14:1) → 2-Acyl-sn-glycero-3-phosphoglycerol (n-C14:1) + H+ + Tetradecenoate (n-C14:1) | periplasm | - | - | -

Genes: WP_062407908.1, WP_062408878.1, WP_082660995.1, WP_062407565.1, WP_062408005.1, WP_062408873.1, WP_062410642.1, WP_054818184.1, WP_062409788.1, WP_054817230.1, WP_054818118.1, WP_062411089.1, WP_062410361.1